A KEGG organism pathway
Organism: Legionella geestiana (Prokaryotes > Bacteria > other Gammaproteobacteria > Legionella)
The steps and any description are KEGG's general ones. This genome's genes are matched to them by orthology.

[Reaction sequence 1]
(1) L-Serine => O-Acetyl-L-serine. L-Serine + Acetyl-CoA <=> O-Acetyl-L-serine + CoA (R00586, EC 2.3.1.30). Catalysed by serine O-acetyltransferase: E4T54_02680.
(2) O-Acetyl-L-serine + Hydrogen sulfide => L-Cysteine. O-Acetyl-L-serine + Hydrogen sulfide <=> L-Cysteine + Acetate (R00897, EC 2.5.1.47). Catalysed by cysteine synthase: E4T54_06195.

Name of this pathway: Sulfur metabolism - Legionella geestiana
KEGG pathway lgt00920
Class: Metabolism > Energy metabolism

[Modules complete in this genome]
Cysteine biosynthesis, serine => cysteine (M00021)
